# Protein modification > ADP-ribosylation

Organism: Calamus simplicifolius
Source: MapMan bin assignment (PLAZA 5.0)

Protein modification > ADP-ribosylation > protein ADP-ribosyltransferase (PARP) (4):
CALSI_Maker00048765, CALSI_Maker00032876, CALSI_Maker00014734, CALSI_Maker00019289

Protein modification > ADP-ribosylation > poly(ADP-ribose) glycohydrolase (PARG) (2):
CALSI_Maker00033465, CALSI_Maker00011980

Identifier: 18.5
Parent bin: Protein modification
Child terms with annotated genes: Protein modification > ADP-ribosylation > protein ADP-ribosyltransferase (PARP) (4); Protein modification > ADP-ribosylation > poly(ADP-ribose) glycohydrolase (PARG) (2)
